MetaCyc:inosine-5'-phosphate biosynthesis II in Adiantum capillus-veneris
Subsystem of Model Exported from COBRA Toolbox (emilpaulitz/PCM), a genome-scale metabolic model of Adiantum capillus-veneris. It holds 4 reactions and 1 gene.

1. IMP 1,2-hydrolase (decyclizing) (R01127), EC 3.5.4.10
   H2O, water + Inosine 5-Monophosphate ⇌ 5-Formamidoimidazole-4-carboxamide ribotide  (chloroplast)

2. PIMCAR carboxy-lyase (PIMCARCL_h), EC 4.1.1.21
   CO2, carbon dioxide + 5-Aminoimidazole ribonucleotide → H+, proton + 5-amino-1-(5-phosphonato-D-ribosyl)imidazolium-4-carboxylate  (chloroplast)

3. SAICAR synthetase (SAICARS_h), EC 6.3.2.6
   Adenosine 5-triphosphate + Aspartate + 5-amino-1-(5-phosphonato-D-ribosyl)imidazolium-4-carboxylate → Adenosine 5-diphosphate + Orthophosphate + 2 H+, proton + (2S)-2-[5-amino-1-(5-O-phosphonato-beta-D-ribosyl)imidazole-4-carboxamido]succinate  (chloroplast)
   Genes: PUR7

4. 1-(5'-phosphoribosyl)-5-amino-4-(N-succinocarboxamide)-imidazole AMP-lyase (R04559), EC 4.3.2.2
   (2S)-2-[5-amino-1-(5-O-phosphonato-beta-D-ribosyl)imidazole-4-carboxamido]succinate → Fumarate + 5-amino-1-(5-phospho-D-ribosyl)imidazole-4-carboxamide  (chloroplast)